Organism: Lotus japonicus
Source: MapMan bin assignment (MapMan store resource 543)

S-adenosyl methionine decarboxylase (5):
lotjagi4g1v0153000, lotjagi6g1v0302300, lotjagi6g1v0302400, lotjagi1g1v0523700, lotjagi2g1v0286300

Synthase (2):
lotjagi4g1v0164700, lotjagi2g1v0319700

Spermine synthase (1):
lotjagi1g1v0282100

Thermospermine synthase (2):
lotjagi5g1v0046400 lotjagi5g1v0314600

MapMan bin: Polyamine metabolism > spermidine biosynthesis
Identifier: 8.2
Parent bin: Polyamine metabolism
Child terms with annotated genes: Polyamine metabolism > spermidine biosynthesis > S-adenosyl methionine decarboxylase (5); Polyamine metabolism > spermidine biosynthesis > spermidine synthase (2); Polyamine metabolism > spermidine biosynthesis > spermine synthase (1); Polyamine metabolism > spermidine biosynthesis > thermospermine synthase (2)
